One carbon pool by folate - Brassica oleracea (wild cabbage)
KEGG pathway boe00670
Organism: Brassica oleracea (wild cabbage) (Eukaryotes > Plants > Eudicots > Mustard family)
Projected from a reference pathway through KEGG orthologs, so not all of it need apply to this organism.
Class: Metabolism > Metabolism of cofactors and vitamins

Betaine biosynthesis, choline => betaine (module M00555, complete in this genome):
1. Choline => Betaine aldehyde. Choline + Oxygen + 2 Reduced ferredoxin + 2 H+ <=> Betaine aldehyde + 2 H2O + 2 Oxidized ferredoxin (R07409, EC 1.14.15.7). Catalysed by choline monooxygenase: 106304560.
2. Betaine aldehyde => Betaine. Betaine aldehyde + NAD+ + H2O <=> Betaine + NADH + 2 H+ (R02565, EC 1.2.1.8). Catalysed by betaine-aldehyde dehydrogenase: 106300125; aldehyde dehydrogenase family 7 member A1: 106297379, 106336455. Alternatively: Betaine aldehyde + NADP+ + H2O <=> Betaine + NADPH + 2 H+ (R02566, EC 1.2.1.8). Catalysed by betaine-aldehyde dehydrogenase: 106300125; aldehyde dehydrogenase family 7 member A1: 106297379, 106336455.

Methionine degradation (module M00035, partly present):
1. L-Methionine => S-Adenosyl-L-methionine. Orthophosphate + Diphosphate + S-Adenosyl-L-methionine <=> ATP + L-Methionine + H2O (R00177, EC 2.5.1.6). Catalysed by S-adenosylmethionine synthetase: 106318288, 106320024, 106335224, 106335490, 106335937, 106342167, 106342828, 106342858.
2. S-Adenosyl-L-methionine => S-Adenosyl-L-homocysteine. S-Adenosyl-L-methionine + DNA cytosine <=> S-Adenosyl-L-homocysteine + 5-Methylcytosine in DNA (R04858, EC 2.1.1.37). Catalysed by DNA (cytosine-5)-methyltransferase 1: 106292454, 106303172, 106305351, 106311932, 106335189, 106337127; DNA (cytosine-5)-methyltransferase 3: 106317917.
3. S-Adenosyl-L-homocysteine => L-Homocysteine. S-Adenosyl-L-homocysteine + H2O <=> Adenosine + L-Homocysteine (R00192, EC 3.13.2.1). Catalysed by adenosylhomocysteinase: 106306503, 106311804, 106313440, 106323462, 106335699, 106342172.
4. L-Serine + L-Homocysteine => L-Cystathionine. Reaction R01290. No gene is listed for this step.

Further reactions:
* Tetrahydrofolate <=> 5,10-Methylenetetrahydrofolate. 5,10-Methylenetetrahydrofolate + Glycine + H2O <=> Tetrahydrofolate + L-Serine (R00945, EC 2.1.2.1). Catalysed by glycine hydroxymethyltransferase: 106295709, 106300539, 106300736, 106308664, 106312473, 106312595, 106312669, 106314004, 106334677, 106335712, 106342341.
* Tetrahydrofolate <=> 5,10-Methylenetetrahydrofolate. [Protein]-S8-aminomethyldihydrolipoyllysine + Tetrahydrofolate <=> Dihydrolipoylprotein + 5,10-Methylenetetrahydrofolate + Ammonia (R04125, EC 2.1.2.10). Catalysed by glycine cleavage system T protein (aminomethyltransferase): 106309609, 106312228.
* 5,10-Methylenetetrahydrofolate <=> Dihydrofolate. dUMP + 5,10-Methylenetetrahydrofolate <=> Dihydrofolate + dTMP (R02101, EC 2.1.1.45). Catalysed by dihydrofolate reductase / thymidylate synthase: 106309714, 106328327, 106329435.
* Dihydrofolate <=> Tetrahydrofolate. Tetrahydrofolate + NAD+ <=> Dihydrofolate + NADH + H+ (R00936, EC 1.5.1.3). Catalysed by dihydrofolate reductase / thymidylate synthase: 106309714, 106328327, 106329435.
* Dihydrofolate <=> Tetrahydrofolate. Tetrahydrofolate + NADP+ <=> Dihydrofolate + NADPH + H+ (R00939, EC 1.5.1.3). Catalysed by dihydrofolate reductase / thymidylate synthase: 106309714, 106328327, 106329435.
* 5,10-Methylenetetrahydrofolate => 5-Methyltetrahydrofolate. 5-Methyltetrahydrofolate + NAD+ <=> 5,10-Methylenetetrahydrofolate + NADH + H+ (R07168, EC 1.5.1.54). Catalysed by methylenetetrahydrofolate reductase (NADH): 106300186, 106311545, 106321630, 106341675, 106343061.
* 5,10-Methenyltetrahydrofolate => Folinic acid. Folinic acid <=> 5,10-Methenyltetrahydrofolate + H2O (R02300, EC 2.1.2.10). Catalysed by glycine cleavage system T protein (aminomethyltransferase): 106309609, 106312228.
* 5,10-Methenyltetrahydrofolate => Tetrahydrofolate. 5'-Phosphoribosylglycinamide + 5,10-Methenyltetrahydrofolate + H2O <=> 5'-Phosphoribosyl-N-formylglycinamide + Tetrahydrofolate (R04326, EC 2.1.2.2). Catalysed by phosphoribosylglycinamide formyltransferase: 106294859.
* 10-Formyltetrahydrofolate => Tetrahydrofolate. 10-Formyltetrahydrofolate + H2O <=> Formate + Tetrahydrofolate (R00944, EC 3.5.1.10). Catalysed by formyltetrahydrofolate deformylase: 106301714, 106312685.
* 10-Formyltetrahydrofolate <=> Tetrahydrofolate. 10-Formyltetrahydrofolate + 5'-Phosphoribosylglycinamide <=> Tetrahydrofolate + 5'-Phosphoribosyl-N-formylglycinamide (R04325, EC 2.1.2.2). Catalysed by phosphoribosylglycinamide formyltransferase: 106294859.
* 10-Formyltetrahydrofolate <=> Tetrahydrofolate. 10-Formyltetrahydrofolate + 1-(5'-Phosphoribosyl)-5-amino-4-imidazolecarboxamide <=> Tetrahydrofolate + 1-(5'-Phosphoribosyl)-5-formamido-4-imidazolecarboxamide (R04560, EC 2.1.2.3). Catalysed by phosphoribosylaminoimidazolecarboxamide formyltransferase / IMP cyclohydrolase: 106342637.
* L-Homocysteine => L-Methionine. S-Methyl-L-methionine + L-Homocysteine <=> 2 L-Methionine (R11063, EC 2.1.1.10). Catalysed by homocysteine S-methyltransferase: 106292759, 106301865, 106307277, 106342238.
* Folate => Tetrahydrofolate. Tetrahydrofolate + 2 NAD+ <=> Folate + 2 NADH + 2 H+ (R00937, EC 1.5.1.3). Catalysed by dihydrofolate reductase / thymidylate synthase: 106309714, 106328327, 106329435.
* Folate => Tetrahydrofolate. Tetrahydrofolate + 2 NADP+ <=> Folate + 2 NADPH + 2 H+ (R00940, EC 1.5.1.3). Catalysed by dihydrofolate reductase / thymidylate synthase: 106309714, 106328327, 106329435.
* Folate <=> Dihydrofolate. Dihydrofolate + NAD+ <=> Folate + NADH + H+ (R02235, EC 1.5.1.3). Catalysed by dihydrofolate reductase / thymidylate synthase: 106309714, 106328327, 106329435.
* Folate <=> Dihydrofolate. Dihydrofolate + NADP+ <=> Folate + NADPH + H+ (R02236, EC 1.5.1.3). Catalysed by dihydrofolate reductase / thymidylate synthase: 106309714, 106328327, 106329435.

Other genes on the map:
* 106303581: glycine dehydrogenase (decarboxylating) 1 [K00281; EC 1.4.4.2]
* 106293072: dihydrolipoyl dehydrogenase 2, chloroplastic [K00382; EC 1.8.1.4]
* 106295598: dihydrolipoyl dehydrogenase 2, mitochondrial [K00382; EC 1.8.1.4]
* 106300045: dihydrolipoyl dehydrogenase 1, mitochondrial [K00382; EC 1.8.1.4]
* 106328211: dihydrolipoyl dehydrogenase 1, chloroplastic [K00382; EC 1.8.1.4]
* 106294456: glycine cleavage system H protein [K02437]
* 106307779: glycine cleavage system H protein [K02437]
* 106331840: glycine cleavage system H protein [K02437]
* 106336587: glycine cleavage system H protein [K02437]
* 106336862: glycine cleavage system H protein [K02437]
* 106340599: glycine cleavage system H protein [K02437]
* 106343215: glycine cleavage system H protein [K02437]

Modules complete in this genome:
* Tetrahydrofolate biosynthesis, GTP => THF (M00126)
* Betaine biosynthesis, choline => betaine (M00555)
* Glycine cleavage system (M00621)
